RNA processing > RNA modification > mRNA methylation > N6-methyladenosine demethylation
Solanum lycopersicum, MapMan bin assignment (PLAZA 5.0)

Identifier: 16.5.8.3
Parent bin: RNA processing > RNA modification > mRNA methylation
Child terms with annotated genes: RNA processing > RNA modification > mRNA methylation > N6-methyladenosine demethylation > demethylase (ALKBH9) (3); RNA processing > RNA modification > mRNA methylation > N6-methyladenosine demethylation > demethylase (ALKBH10) (2)

RNA processing > RNA modification > mRNA methylation > N6-methyladenosine demethylation > demethylase (ALKBH9) (3):
LOC101253354, LOC101254040, LOC101258324

RNA processing > RNA modification > mRNA methylation > N6-methyladenosine demethylation > demethylase (ALKBH10) (2):
LOC101267646, LOC101258968
